A KEGG organism pathway
Organism: Alligator mississippiensis (American alligator) (Eukaryotes > Animals > Reptiles > Crocodylia)
Derived from the reference map by orthology, which does not show that the pathway is active here.

## Reactions
2-Oxo-3-hydroxy-4-phosphobutanoate <=> O-Phospho-4-hydroxy-L-threonine. O-Phospho-4-hydroxy-L-threonine + 2-Oxoglutarate <=> 2-Oxo-3-hydroxy-4-phosphobutanoate + L-Glutamate (R05085, EC 2.6.1.52). Catalysed by phosphoserine aminotransferase: PSAT1 (102565771).
Pyridoxine phosphate => Pyridoxal phosphate. Pyridoxine phosphate + Oxygen <=> Hydrogen peroxide + Pyridoxal phosphate (R00278, EC 1.4.3.5). Catalysed by pyridoxamine 5'-phosphate oxidase: PNPO (102563391).
Pyridoxal => Pyridoxal phosphate. ATP + Pyridoxal <=> ADP + Pyridoxal phosphate (R00174, EC 2.7.1.35). Catalysed by pyridoxine kinase: PDXK (102573293).
Pyridoxal phosphate => Pyridoxal. Pyridoxal phosphate + H2O <=> Pyridoxal + Orthophosphate (R00173, EC 3.1.3.74). Catalysed by pyridoxal phosphatase: PDXP (102566322); pyridoxal phosphate phosphatase PHOSPHO2: PHOSPHO2 (102570726).
Pyridoxal => 4-Pyridoxate. Pyridoxal + Oxygen + H2O <=> 4-Pyridoxate + Hydrogen peroxide (R01709, EC 1.2.3.1). Catalysed by aldehyde oxidase: 102557817, 102558050, 102558282, AOX1 (102558513).
Pyridoxine <=> Pyridoxal. Pyridoxine + Oxygen <=> Pyridoxal + Hydrogen peroxide (R01711, EC 1.4.3.5). Catalysed by pyridoxamine 5'-phosphate oxidase: PNPO.
Pyridoxine => Pyridoxine phosphate. ATP + Pyridoxine <=> ADP + Pyridoxine phosphate (R01909, EC 2.7.1.35). Catalysed by pyridoxine kinase: PDXK.
Pyridoxine phosphate => Pyridoxine. Pyridoxine + Orthophosphate <=> Pyridoxine phosphate + H2O (R01911, EC 3.1.3.74). Catalysed by pyridoxal phosphatase: PDXP; pyridoxal phosphate phosphatase PHOSPHO2: PHOSPHO2.
Pyridoxamine phosphate => Pyridoxal phosphate. Pyridoxamine phosphate + H2O + Oxygen <=> Pyridoxal phosphate + Ammonia + Hydrogen peroxide (R00277, EC 1.4.3.5). Catalysed by pyridoxamine 5'-phosphate oxidase: PNPO.
Pyridoxamine <=> Pyridoxal. Pyridoxamine + H2O + Oxygen <=> Pyridoxal + Ammonia + Hydrogen peroxide (R01710, EC 1.4.3.5). Catalysed by pyridoxamine 5'-phosphate oxidase: PNPO.
Pyridoxamine => Pyridoxamine phosphate. ATP + Pyridoxamine <=> ADP + Pyridoxamine phosphate (R02493, EC 2.7.1.35). Catalysed by pyridoxine kinase: PDXK.
Pyridoxamine phosphate => Pyridoxamine. Pyridoxamine + Orthophosphate <=> Pyridoxamine phosphate + H2O (R02494, EC 3.1.3.74). Catalysed by pyridoxal phosphatase: PDXP; pyridoxal phosphate phosphatase PHOSPHO2: PHOSPHO2.

This pathway is Vitamin B6 metabolism - Alligator mississippiensis (American alligator).
KEGG pathway amj00750
Class: Metabolism > Metabolism of cofactors and vitamins
